Molybdopterin biosynthesis in Heterotrigona itama

Class: Cofactor biosynthesis. Proteins placed by automatic annotation (unreviewed entries).

Member: cyclic pyranopterin monophosphate synthase (EC 4.6.1.17). Genes: MHI_LOCUS127043 (A0A6V7GWN8)
  (8S)-3',8-cyclo-7,8-dihydroguanosine 5'-triphosphate = cyclic pyranopterin phosphate + diphosphate [RHEA:49580]
